Pathway: Arginine and proline metabolism - Weissella sagaensis
KEGG pathway wsa00330
Organism: Weissella sagaensis (Prokaryotes > Bacteria > Bacilli > Weissella)
Projected from a reference pathway through KEGG orthologs, so not all of it need apply to this organism.
Only part of this genome's gene assignments is listed here.
Class: Metabolism > Amino acid metabolism

Reactions:
  L-Glutamate => L-Glutamyl 5-phosphate. ATP + L-Glutamate <=> ADP + L-Glutamyl 5-phosphate (R00239, EC 2.7.2.11). Catalysed by glutamate 5-kinase: proB (AB9G37_07765).
